Glycine biosynthesis in Methylomonas methanica MC09

Class: Amino-acid biosynthesis. Proteins placed by automatic annotation (unreviewed entries).

Sub-pathway: glycine from L-serine
Step 1 of 1: glycine hydroxymethyltransferase (EC 2.1.2.1). Genes: glyA (Metme_2717, F9ZZ76)
  (6R)-5,10-methylene-5,6,7,8-tetrahydrofolate + glycine + H2O = (6S)-5,6,7,8-tetrahydrofolate + L-serine [RHEA:15481]
